Organism: Amycolatopsis sacchari. Proteins placed by automatic annotation (unreviewed entries).

Sub-pathway: cob(II)yrinate a,c-diamide from precorrin-2 (aerobic route)
Step 9 of 10: hydrogenobyrinic acid a,c-diamide synthase (glutamine-hydrolyzing) (EC 6.3.5.9). Genes: cobB (SAMN05421835_102266, A0A1I3MC76)
  hydrogenobyrinate + 2 L-glutamine + 2 ATP + 2 H2O = hydrogenobyrinate a,c-diamide + 2 L-glutamate + 2 ADP + 2 phosphate + 2 H(+) [RHEA:12544]

Sub-pathway: cob(II)yrinate a,c-diamide from sirohydrochlorin (anaerobic route)
Step 6 of 10: cobalt-precorrin-5B (C(1))-methyltransferase (EC 2.1.1.195). Genes: cbiD (SAMN05421835_102271, A0A1I3MCD1)
  Co-precorrin-5B + S-adenosyl-L-methionine = Co-precorrin-6A + S-adenosyl-L-homocysteine [RHEA:26285]

Sub-pathway: adenosylcobalamin from cob(II)yrinate a,c-diamide
Step 2 of 7: corrinoid adenosyltransferase (EC 2.5.1.17). Genes: SAMN05421835_12328 (A0A1I4A5K9)
  2 cob(II)yrinate a,c diamide + reduced [electron-transfer flavoprotein] + 2 ATP = 2 adenosylcob(III)yrinate a,c-diamide + 2 triphosphate + oxidized [electron-transfer flavoprotein] + 3 H(+) [RHEA:11528]
  2 cob(II)alamin + reduced [electron-transfer flavoprotein] + 2 ATP = 2 adenosylcob(III)alamin + 2 triphosphate + oxidized [electron-transfer flavoprotein] + 3 H(+) [RHEA:28671]
Step 5 of 7: adenosylcobinamide-phosphate guanylyltransferase (EC 2.7.7.62); adenosylcobinamide kinase (EC 2.7.1.156). Genes: SAMN05421835_102259 (A0A1I3MBG0)
  adenosylcob(III)inamide phosphate + GTP + H(+) = adenosylcob(III)inamide-GDP + diphosphate [RHEA:22712]
  adenosylcob(III)inamide + GTP = adenosylcob(III)inamide phosphate + GDP + H(+) [RHEA:15765]
  adenosylcob(III)inamide + ATP = adenosylcob(III)inamide phosphate + ADP + H(+) [RHEA:15769]
Step 7 of 7: adenosylcobinamide-GDP ribazoletransferase (EC 2.7.8.26). Genes: cobS (SAMN05421835_102261, A0A1I3MBP0)
  alpha-ribazole + adenosylcob(III)inamide-GDP = adenosylcob(III)alamin + GMP + H(+) [RHEA:16049]
  alpha-ribazole 5'-phosphate + adenosylcob(III)inamide-GDP = adenosylcob(III)alamin 5'-phosphate + GMP + H(+) [RHEA:23560]

Not placed at a step:
Other members. Genes: cobD (SAMN05421835_102258, A0A1I3MBM1), cobQ (SAMN05421835_102257, A0A1I3MBS4), SAMN05421835_102269 (A0A1I3MC69), SAMN05421835_102270 (A0A1I3MCA2), SAMN05421835_102272 (A0A1I3MDC1), SAMN05421835_102277 (A0A1I3MDP6), SAMN05421835_102278 (A0A1I3MDS7), SAMN05421835_116133 (A0A1I3Y0A0)

Pathway: adenosylcobalamin biosynthesis (cofactor biosynthesis) in Amycolatopsis sacchari.
